Oxidative phosphorylation in Geodermatophilus aquaeductus

Class: Energy metabolism. Proteins placed by automatic annotation (unreviewed entries).

Member: cytochrome-c oxidase (EC 7.1.1.9). Genes: SAMN06273567_10284 (A0A521C4B4), SAMN06273567_11077 (A0A521FL15)
  4 Fe(II)-[cytochrome c] + O2 + 8 H(+)(in) = 4 Fe(III)-[cytochrome c] + 2 H2O + 4 H(+)(out) [RHEA:11436]
